Gut microbiome atlas model msp_0358: Tryptophan metabolism
Organism: unclassified Anaerobutyricum (metagenomic species pangenome msp_0358)
6 reactions.
The model file names no subsystems; reactions are grouped by the subsystem or pathway that their identifiers have in BiGG, VMH, KEGG or MetaCyc, so a group may be only a fragment of its pathway.

- L-Tryptophan + H+ → CO2 + Tryptamine in the cytosol. L-Tryptophan decarboxy-lyase (EC 4.1.1.28), no gene assigned.
- 2-Oxoglutarate + L-Kynurenine ⇌ L-Glutamate + 4-(2-Aminophenyl)-2,4-dioxobutanoate in the cytosol. L-Kynurenine:2-oxoglutarate aminotransferase (EC 2.6.1.7), no gene assigned.
- 2-Oxoglutarate + 3-Hydroxy-L-kynurenine ⇌ L-Glutamate + 4-(2-Amino-3-hydroxyphenyl)-2,4-dioxobutanoate in the cytosol. 3-Hydroxy-L-kynurenine:2-oxoglutarate aminotransferase (EC 2.6.1.7), no gene assigned.
- H+ + 5-Hydroxy-L-tryptophan → CO2 + Serotonin in the cytosol. 5-Hydroxy-L-tryptophan decarboxy-lyase (EC 4.1.1.28), no gene assigned.
- 2 H2O + 3-Indoleacetonitrile ⇌ NH3 + Indoleacetate in the cytosol. 3-Indoleacetonitrile aminohydrolase (EC 3.5.5.1), no gene assigned.
- H+ + 5-Hydroxykynurenine → CO2 + 5-Hydroxykynurenamine in the cytosol. 5-Hydroxykynurenamine decarboxy-lyase (EC 4.1.1.28), no gene assigned.